Tricarboxylic acid cycle in Halonotius roseus

Class: Carbohydrate metabolism. Proteins placed by automatic annotation (unreviewed entries).

Sub-pathway: (S)-malate from fumarate
Step 1 of 1: fumarate hydratase (EC 4.2.1.2). Genes: fumC (EWF95_07280, A0A544QMZ9)
  (S)-malate = fumarate + H2O [RHEA:12460]

Sub-pathway: isocitrate from oxaloacetate
Step 1 of 2: citrate synthase (unknown stereospecificity) (EC 2.3.3.16); citrate (Si)-synthase (EC 2.3.3.1). Genes: EWF95_05070 (A0A544QS74)
  oxaloacetate + acetyl-CoA + H2O = citrate + CoA + H(+) [RHEA:16845]

Sub-pathway: succinate from succinyl-CoA (ligase route)
Step 1 of 1: succinate--CoA ligase (ADP-forming) (EC 6.2.1.5); succinate--CoA ligase (GDP-forming) (EC 6.2.1.4). Genes: sucC (EWF95_01800, A0A544QQI0), sucD (EWF95_01805, A0A544QQI5)
  succinate + ATP + CoA = succinyl-CoA + ADP + phosphate [RHEA:17661]
  GTP + succinate + CoA = succinyl-CoA + GDP + phosphate [RHEA:22120]
